Organism: Anditalea andensis. Proteins placed by automatic annotation (unreviewed entries).

Sub-pathway: L-glutamate 5-semialdehyde from L-glutamate
Step 1 of 2: glutamate 5-kinase (EC 2.7.2.11). Genes: proB (EL17_01325, A0A074LNM5)
  L-glutamate + ATP = L-glutamyl 5-phosphate + ADP [RHEA:14877]
Step 2 of 2: glutamate-5-semialdehyde dehydrogenase (EC 1.2.1.41). Genes: proA (EL17_01330, A0A074L6R1)
  L-glutamate 5-semialdehyde + phosphate + NADP(+) = L-glutamyl 5-phosphate + NADPH + H(+) [RHEA:19541]

Sub-pathway: L-proline from L-glutamate 5-semialdehyde
Step 1 of 1: pyrroline-5-carboxylate reductase (EC 1.5.1.2). Genes: proC (EL17_08210, A0A074LK08)
  L-proline + NAD(+) = (S)-1-pyrroline-5-carboxylate + NADH + 2 H(+) [RHEA:14105]
  L-proline + NADP(+) = (S)-1-pyrroline-5-carboxylate + NADPH + 2 H(+) [RHEA:14109]

Not placed at a step:
Other members. Genes: rocD (EL17_13505, A0A074KTQ3)

Pathway: L-proline biosynthesis (amino-acid biosynthesis) in Anditalea andensis.
